Organism: Fischerella muscicola CCMEE 5323. Proteins placed by automatic annotation (unreviewed entries).

Sub-pathway: acetyl-CoA from acetate
Step 1 of 2: acetate kinase (EC 2.7.2.1). Genes: ackA (CEN44_15385, A0A2N6K1H8)
  acetate + ATP = acetyl phosphate + ADP [RHEA:11352]

Pathway: acetyl-CoA biosynthesis (metabolic intermediate biosynthesis) in Fischerella muscicola CCMEE 5323.
